Gut microbiome atlas model msp_0830: Streptomycin biosynthesis
Organism: unclassified Rhodospirillaceae (metagenomic species pangenome msp_0830)
6 reactions.
The model file names no subsystems; reactions are grouped by the subsystem or pathway that their identifiers have in BiGG, VMH, KEGG or MetaCyc, so a group may be only a fragment of its pathway.

1. ATP:D-glucose 6-phosphotransferase, EC 2.7.1.1, 2.7.1.2
   ATP + D-Glucose -> ADP + D-glucose-6-phosphate  (cytosol)

2. 1D-myo-Inositol 3-phosphate phosphahydrolase, EC 3.1.3.25
   H2O + Inositol 3-phosphate -> Phosphate + H+ + L-Inositol  (cytosol)

3. dTTP:alpha-D-glucose-1-phosphate thymidylyltransferase, EC 2.7.7.24, 2.7.7.33
   Glucose-1-phosphate + TTP <-> PPi + dTDPglucose  (cytosol)

4. dTDPglucose 4,6-hydro-lyase, EC 4.2.1.46
   dTDPglucose -> H2O + dTDP-4-oxo-6-deoxy-D-glucose  (cytosol)

5. dTDP-4-dehydro-6-deoxy-D-glucose 3,5-epimerase, EC 5.1.3.13
   dTDP-4-oxo-6-deoxy-D-glucose <-> dTDP-4-oxo-L-rhamnose  (cytosol)

6. dTDP-6-deoxy-L-mannose:NADP+ 4-oxidoreductase, EC 1.1.1.133
   NADPH + H+ + dTDP-4-oxo-L-rhamnose -> NADP + dTDP-rhamnose  (cytosol)